A KEGG organism pathway
Organism: Stylophora pistillata (Smooth Cauliflower Coral) (Eukaryotes > Animals > other Eumetazoa > Cnidarians)
Genes are placed on KEGG's reference pathway by orthology. The organism may not use every step.

Interactions and regulation (reference wiring, genes placed by orthology)
- 111340818 [iscS] activates 111323929 [TST]/111334071 [TST]/111326126 [TST].
- 111323929 [TST]/111334071 [TST]/111326126 [TST] activates 111337099 [MOCS3].
- 111335573 [CTU1] activates 111345483 [CTU2].
- 111340818 [iscS] activates 111337099 [MOCS3].
- 111329267 [URM1] activates 111337099 [MOCS3].
- 111330350 [MOCS2B] binds 111337099 [MOCS3].

Genes
- 111340818: cysteine desulfurase, mitochondrial-like [K04487; EC 2.8.1.7]
- 111323929: thiosulfate sulfurtransferase-like [K01011; EC 2.8.1.1, 2.8.1.2]
- 111334071: thiosulfate sulfurtransferase-like [K01011; EC 2.8.1.1, 2.8.1.2]
- 111326126: 3-mercaptopyruvate sulfurtransferase-like isoform X1 [K01011; EC 2.8.1.1, 2.8.1.2]
- 111329267: ubiquitin-related modifier 1-like [K12161]
- 111337099: adenylyltransferase and sulfurtransferase MOCS3-like isoform X1 [K11996; EC 2.7.7.80, 2.8.1.11]
- 111335573: cytoplasmic tRNA 2-thiolation protein 1-like [K14168; EC 2.7.7.-]
- 111345483: cytoplasmic tRNA 2-thiolation protein 2-A-like [K14169]
- 111330350: molybdopterin synthase catalytic subunit-like [K03635; EC 2.8.1.12]

This pathway is Sulfur relay system - Stylophora pistillata (Smooth Cauliflower Coral).
KEGG pathway spis04122
Class: Genetic Information Processing > Folding, sorting and degradation
